[NiFe] hydrogenase maturation in Oceanisphaera psychrotolerans

Class: Protein modification. Proteins placed by automatic annotation (unreviewed entries).

Member. Genes: BFR47_06165 (A0A1J4QCZ2)
  C-terminal L-cysteinyl-[HypE protein] + carbamoyl phosphate + ATP + H2O = C-terminal S-carboxamide-L-cysteinyl-[HypE protein] + AMP + phosphate + diphosphate + H(+) [RHEA:55636]
